IAA biosynthesis I

Organism: Nelumbo nucifera
Source: Plant Reactome R-NNU-1119486; GO: obsolete indoleacetic acid biosynthetic process via tryptophan (GO:0009848)

Inferred computationally, by protein orthology, from the curated rice pathway; names of forms and residue numbers follow that pathway's proteins.

Part of: Hormone signaling, transport, and metabolism

Steps, following the curated links (steps without a link are placed after those that make their inputs):

Reaction 1: Tryptophan aminotransferase
Inputs: 2OG + L-Trp
Outputs: L-Glu + indole-3-pyruvate
Compartment: cytosol
Catalyst: Homologues of Tryptophan aminotransferase (LOC_OS05G07720.1), L-tryptophan:2-oxoglutarate transaminase activity (EC 2.6.1.27)
Where:
  2OG = 2-oxoglutarate(2-)
  L-Trp = L-tryptophan zwitterion
  L-Glu = L-glutamate(1-)
  indole-3-pyruvate = 3-(indol-3-yl)pyruvic acid
  Homologues of Tryptophan aminotransferase (LOC_OS05G07720.1) = any of NNU_02298-RA, NNU_02297-RA, NNU_21917-RA
Next: step 2

Reaction 2: Indole-3-pyruvate decarboxylase
Inputs: indole-3-pyruvate
Outputs: CO2 + indole acetaldehyde
Compartment: cytosol
Catalyst: NNU_12640-RA, indolepyruvate decarboxylase activity (EC 4.1.1.74)
Where:
  indole acetaldehyde = indol-3-ylacetaldehyde
Next: step 9

Reaction 3: indole-3-pyruvate+O2+NADPH+H+->indole-3-acetate+CO2+NADP++H2O
Inputs: indole-3-pyruvate + O2 + NADPH + H+
Outputs: IAA + CO2 + NADP+ + H2O
Compartment: cytosol
Where:
  IAA = indole-3-acetic acid

Reaction 4: L-tryptophan+NADPH+O2->indole-3-acetaldoxime+CO2+NADP++H2O
Inputs: L-Trp + NADPH + H+ + O2
Outputs: indole-3-acetaldoxime + CO2 + NADP+ + H2O
Compartment: cytosol
Catalyst: NNU_12218-RA, tryptophan N-monooxygenase activity (EC 1.14.14.156)
Where:
  indole-3-acetaldoxime = indol-3-ylacetaldehyde oxime
Next: step 5, step 9

Reaction 5: indole-3-acetaldoxime->indole-3-acetonitrile+H2O
Inputs: indole-3-acetaldoxime
Outputs: indole-3-acetonitrile + H2O
Compartment: cytosol
Catalyst: Homologues of Indole-3-acetaldoxime dehydratase (LOC_OS01G12740.1), indoleacetaldoxime dehydratase activity (EC 4.8.1.3)
Where:
  Homologues of Indole-3-acetaldoxime dehydratase (LOC_OS01G12740.1) = any of NNU_01781-RA, NNU_16079-RA, NNU_01114-RA, NNU_21985-RA, NNU_01772-RA, NNU_19522-RA, NNU_10276-RA
Next: step 6

Reaction 6: indole-3-acetonitrile+H2O->ammonia+indole-3-acetate
Inputs: indole-3-acetonitrile + H2O
Outputs: NH3 + IAA
Compartment: cytosol
Catalyst: Homologues of Indole-3-acetonitrile nitrilase (LOC_OS02G42330.1), nitrilase activity (EC 3.5.5.1)
Where:
  Homologues of Indole-3-acetonitrile nitrilase (LOC_OS02G42330.1) = any of NNU_11560-RA, NNU_02854-RA, NNU_25475-RA

Reaction 7: Aromatic-L-amino-acid decarboxylase
Inputs: L-Trp
Outputs: CO2 + tryptamine
Compartment: cytosol
Catalyst: Homologues of Tryptophan decarboxylase (LOC_OS08G04560.1), aromatic-L-amino-acid decarboxylase activity (EC 4.1.1.28)
Where:
  Homologues of Tryptophan decarboxylase (LOC_OS08G04560.1) = any of NNU_00047-RA, NNU_22606-RA, NNU_21062-RA, NNU_23399-RA, NNU_02492-RA, NNU_15423-RA, NNU_22559-RA, NNU_09935-RA, NNU_05994-RA, NNU_15533-RA, NNU_15610-RA, NNU_18833-RA, NNU_24259-RA
Next: step 8, step 10
Leads on, in another pathway, to: Strictosidine synthase (in Secologanin and strictosidine biosynthesis); tryptamine+NAD(P)H+H++O2->serotonin+NAD(P)++H2 (in Hydroxycinnamic acid serotonin amides biosynthesis)

Reaction 8: tryptamine+H2O+O2->ammonia+indole acetaldehyde+H2O2
Inputs: tryptamine + H2O + O2
Outputs: NH3 + indole acetaldehyde + H2O2
Compartment: cytosol
Catalyst: NNU_06227-RA, primary methylamine oxidase activity (EC 1.4.3.21)
Next: step 9

Reaction 9: Indole-3-acetaldehyde oxidase
Inputs: indole acetaldehyde + O2 + H2O
Outputs: IAA + H2O2
Compartment: cytosol
Catalyst: Homologues of Indole-3-acetaldehyde oxidase (LOC_OS07G18120.1), indole-3-acetaldehyde oxidase activity (EC 1.2.3.7)
Where:
  Homologues of Indole-3-acetaldehyde oxidase (LOC_OS07G18120.1) = any of NNU_21761-RA, NNU_21762-RA

Reaction 10: tryptamine+O2+NADPH->N-hydroxyl-tryptamine+H2O+NADP+
Inputs: tryptamine + O2 + NADPH + H+
Outputs: N-hydroxyl-tryptamine + H2O + NADP+
Compartment: cytosol
Catalyst: Homologues of YUCCA like (LOC_OS01G45760.1), oxidoreductase activity, acting on paired donors, with incorporation or reduction of molecular oxygen, NAD(P)H as one donor, and incorporation of one atom of oxygen (EC 1.14.13)
Where:
  Homologues of YUCCA like (LOC_OS01G45760.1) = any of NNU_05421-RA, NNU_16573-RA, NNU_12669-RA

Genes (34): NNU_00047-RA, NNU_01114-RA, NNU_01772-RA, NNU_01781-RA, NNU_02297-RA, NNU_02298-RA, NNU_02492-RA, NNU_02854-RA, NNU_05421-RA, NNU_05994-RA, NNU_06227-RA, NNU_09935-RA, NNU_10276-RA, NNU_11560-RA, NNU_12218-RA, NNU_12640-RA, NNU_12669-RA, NNU_15423-RA, NNU_15533-RA, NNU_15610-RA, NNU_16079-RA, NNU_16573-RA, NNU_18833-RA, NNU_19522-RA, NNU_21062-RA, NNU_21761-RA, NNU_21762-RA, NNU_21917-RA, NNU_21985-RA, NNU_22559-RA, NNU_22606-RA, NNU_23399-RA, NNU_24259-RA, NNU_25475-RA